Efferocytosis - Novosphingobium olei
KEGG pathway nol04148
Organism: Novosphingobium olei (Prokaryotes > Bacteria > Alphaproteobacteria > Novosphingobium)
Projected from a reference pathway through KEGG orthologs, so not all of it need apply to this organism.
Only part of this genome's gene assignments is listed here.
Class: Cellular Processes > Transport and catabolism

Genes
  petA (NSDW_03880): ubiquinol-cytochrome c reductase iron-sulfur subunit [K00411; EC 7.1.1.8]
